Organism: Davidia involucrata
Source: MapMan bin assignment (PLAZA 5.0)

Genes assigned to this bin (5):
Dinv35444, Dinv25296, Dinv21968, Dinv12250, Dinv03447

MapMan bin: Nucleotide metabolism > pyrimidines > catabolism > alanine aminotransferase (PYD4)
Identifier: 6.2.4.6
Parent bin: Nucleotide metabolism > pyrimidines > catabolism
